Organism: Paenibacillus pinisoli. Proteins placed by automatic annotation (unreviewed entries).

Sub-pathway: sirohydrochlorin from precorrin-2
Step 1 of 1: precorrin-2 dehydrogenase (EC 1.3.1.76). Genes: D3P09_05525 (A0A3A6Q6G6)
  precorrin-2 + NAD(+) = sirohydrochlorin + NADH + 2 H(+) [RHEA:15613]

Pathway: siroheme biosynthesis (porphyrin-containing compound metabolism) in Paenibacillus pinisoli.
